Glycerophospholipid metabolism in Pseudogulbenkiania ferrooxidans 2002

Class: Membrane lipid metabolism. Proteins placed by automatic annotation (unreviewed entries).

Member: glycerol-3-phosphate dehydrogenase [NAD(P)(+)] (EC 1.1.1.94); glycerol-3-phosphate dehydrogenase (NAD(+)) (EC 1.1.1.8). Genes: gpsA (FuraDRAFT_2830, B9Z6D3)
  sn-glycerol 3-phosphate + NAD(+) = dihydroxyacetone phosphate + NADH + H(+) [RHEA:11092]
  sn-glycerol 3-phosphate + NADP(+) = dihydroxyacetone phosphate + NADPH + H(+) [RHEA:11096]
